A KEGG organism pathway
Organism: Acidovorax carolinensis NA2 (Prokaryotes > Bacteria > Betaproteobacteria > Acidovorax)
Genes are placed on KEGG's reference pathway by orthology. The organism may not use every step.

## Reactions
- L-Asparagine => L-Aspartate. L-Asparagine + H2O <=> L-Aspartate + Ammonia (R00485, EC 3.5.1.1). Catalysed by L-asparaginase: CBP33_09395.
- 3-Cyano-L-alanine => gamma-Glutamyl-beta-cyanoalanine. 3-Cyano-L-alanine + L-Glutamate <=> gamma-Glutamyl-beta-cyanoalanine + H2O (R03970, EC 2.3.2.2). Catalysed by gamma-glutamyltranspeptidase / glutathione hydrolase: CBP33_12895, CBP33_16320.
- 3-Aminopropiononitrile => gamma-Glutamyl-beta-aminopropiononitrile. 3-Aminopropiononitrile + L-Glutamate <=> gamma-Glutamyl-beta-aminopropiononitrile + H2O (R03971, EC 2.3.2.2). Catalysed by gamma-glutamyltranspeptidase / glutathione hydrolase: CBP33_12895, CBP33_16320.
- Glycine <=> L-Serine. 5,10-Methylenetetrahydrofolate + Glycine + H2O <=> Tetrahydrofolate + L-Serine (R00945, EC 2.1.2.1). Catalysed by glycine hydroxymethyltransferase: glyA (CBP33_12600).

The pathway described above: Cyanoamino acid metabolism - Acidovorax carolinensis NA2
KEGG pathway acid00460
Class: Metabolism > Metabolism of other amino acids
